Protein lipoylation via endogenous pathway in Mangrovactinospora gilvigrisea

Class: Protein modification. Proteins placed by automatic annotation (unreviewed entries).

Sub-pathway: protein N(6)-(lipoyl)lysine from octanoyl-[acyl-carrier-protein]
Step 1 of 2: lipoyl(octanoyl) transferase (EC 2.3.1.181). Genes: lipB (BIV57_10450, A0A1J7BFV5)
  octanoyl-[ACP] + L-lysyl-[protein] = N(6)-octanoyl-L-lysyl-[protein] + holo-[ACP] + H(+) [RHEA:17665]
Step 2 of 2: lipoyl synthase (EC 2.8.1.8). Genes: lipA (BIV57_10445, A0A1J7C7L9)
  [[Fe-S] cluster scaffold protein carrying a second [4Fe-4S](2+) cluster] + N(6)-octanoyl-L-lysyl-[protein] + 2 oxidized [2Fe-2S]-[ferredoxin] + 2 S-adenosyl-L-methionine + 4 H(+) = [[Fe-S] cluster scaffold protein] + N(6)-[(R)-dihydrolipoyl]-L-lysyl-[protein] + 4 Fe(3+) + 2 hydrogen sulfide + 2 5'-deoxyadenosine + 2 L-methionine + 2 reduced [2Fe-2S]-[ferredoxin] [RHEA:16585]
